Organism: Shewanella atlantica. Proteins placed by automatic annotation (unreviewed entries).

Other members. Genes: EKG39_03095 (A0A3S0IG20)

Pathway: prephenate biosynthesis (metabolic intermediate biosynthesis) in Shewanella atlantica.
